L-proline degradation into L-glutamate in Mesorhizobium amorphae CCNWGS0123

Class: Amino-acid degradation. Proteins placed by automatic annotation (unreviewed entries).

Sub-pathway: L-glutamate from L-proline
Step 2 of 2: L-glutamate gamma-semialdehyde dehydrogenase (EC 1.2.1.88); proline dehydrogenase (EC 1.5.5.2). Genes: MEA186_18997 (G6YCW4)
  L-glutamate 5-semialdehyde + NAD(+) + H2O = L-glutamate + NADH + 2 H(+) [RHEA:30235]
  L-proline + a quinone = (S)-1-pyrroline-5-carboxylate + a quinol + H(+) [RHEA:23784]
